Purine nucleoside salvage in Trichinella nativa

Class: Purine metabolism. Proteins placed by automatic annotation (unreviewed entries).

Member: purine-nucleoside phosphorylase (EC 2.4.2.1). Genes: punA (T02_15439, A0A0V1L2D4)
  guanosine + phosphate = alpha-D-ribose 1-phosphate + guanine [RHEA:13233]
  inosine + phosphate = alpha-D-ribose 1-phosphate + hypoxanthine [RHEA:27646]
  2'-deoxyguanosine + phosphate = 2-deoxy-alpha-D-ribose 1-phosphate + guanine [RHEA:27738]
  2'-deoxyinosine + phosphate = 2-deoxy-alpha-D-ribose 1-phosphate + hypoxanthine [RHEA:27750]
Member: purine-nucleoside phosphorylase (EC 2.4.2.1). Genes: punA (T02_2121, A0A0V1L2G1), T02_386 (A0A0V1L972)
  inosine + phosphate = alpha-D-ribose 1-phosphate + hypoxanthine [RHEA:27646]
  guanosine + phosphate = alpha-D-ribose 1-phosphate + guanine [RHEA:13233]
  2'-deoxyguanosine + phosphate = 2-deoxy-alpha-D-ribose 1-phosphate + guanine [RHEA:27738]
  2'-deoxyinosine + phosphate = 2-deoxy-alpha-D-ribose 1-phosphate + hypoxanthine [RHEA:27750]
